EMBL GEMs Actinomadura oligospora ATCC 43269: Sulfur metabolism
Organism: Actinomadura oligospora ATCC 43269
6 reactions and 3 genes.
The model file names no subsystems; reactions are grouped by the subsystem or pathway that their identifiers have in BiGG, VMH, KEGG or MetaCyc, so a group may be only a fragment of its pathway.

1. FMNH2 dependent monooxygenase (FDMOtau)
   Reduced FMN + O2 + Taurine → Aminoacetaldehyde + FMN + H+ + H2O + Sulfite  (cytosol)
   Genes: WP_026411132.1

2. Aminoacetaldehyde oxidation (ALDD31)
   Aminoacetaldehyde + H2O + Nicotinamide adenine dinucleotide → Glycine + 2 H+ + Nicotinamide adenine dinucleotide - reduced  (cytosol)

3. Thiosulfate Reductase (TSULR3e), EC 2.8.1.3
   2 Reduced glutathione + Thiosulfate ⇌ Oxidized glutathione + Hydrogen sulfide + Sulfite  (cytosol)

4. MSHAMID
   H2O + Bimane conjugated mycothiol (mtb) → 1D-myo-inositol 2-deoxy-D-glucopyranoside + Acetyl-cystine-bimane  (cytosol)
   Genes: WP_026414456.1

5. Mycothiol synthase (MSHS)
   Acetyl-CoA + Cys-1D-myo-inositol 2-deoxy-D-glucopyranoside → Coenzyme A + Mycothiol (reduced)  (cytosol)
   Genes: WP_034489923.1

6. Metanesulfonate reductase  NADPH2 (MSULR), EC 1.8.2.2
   3 H2O + 3 Nicotinamide adenine dinucleotide phosphate + Methanethiol ⇌ 4 H+ + Methanesulfonate + 3 Nicotinamide adenine dinucleotide phosphate - reduced  (cytosol)